A KEGG organism pathway
Organism: Streptomyces bathyalis (Prokaryotes > Bacteria > Actinomycetota > Streptomyces)
Genes are placed on KEGG's reference pathway by orthology. The organism may not use every step.

Reaction sequence 1:
Step 1: L-Glutamate => 4-Aminobutanoate. L-Glutamate <=> 4-Aminobutanoate + CO2 (R00261, EC 4.1.1.15). Catalysed by glutamate decarboxylase: G4Z16_22930.
Step 2: 4-Aminobutanoate <=> Succinate semialdehyde. 4-Aminobutanoate + 2-Oxoglutarate <=> Succinate semialdehyde + L-Glutamate (R01648, EC 2.6.1.19). Catalysed by 4-aminobutyrate aminotransferase: G4Z16_04945; 4-aminobutyrate aminotransferase / (S)-3-amino-2-methylpropionate transaminase / 5-aminovalerate transaminase: gabT (G4Z16_07635).
Step 3: Succinate semialdehyde => Succinate. Succinate semialdehyde + NAD+ + H2O <=> Succinate + NADH + H+ (R00713, EC 1.2.1.16). Catalysed by succinate-semialdehyde dehydrogenase / glutarate-semialdehyde dehydrogenase: G4Z16_11780, G4Z16_27135. Alternatively: Succinate semialdehyde + NADP+ + H2O <=> Succinate + NADPH + H+ (R00714, EC 1.2.1.16, 1.2.1.79). Catalysed by succinate-semialdehyde dehydrogenase / glutarate-semialdehyde dehydrogenase: G4Z16_11780, G4Z16_27135.

Reaction sequence 2 (genes listed for only part of it):
Step 1: Acetyl-CoA <=> Acetoacetyl-CoA. 2 Acetyl-CoA <=> CoA + Acetoacetyl-CoA (R00238, EC 2.3.1.9). Catalysed by acetyl-CoA C-acetyltransferase: G4Z16_03200, G4Z16_03665, G4Z16_08945, G4Z16_12700, G4Z16_21225.
Step 2: Acetoacetyl-CoA + Acetyl-CoA => (S)-3-Hydroxy-3-methylglutaryl-CoA. Reaction R01978. No gene is listed for this step.
Step 3: (S)-3-Hydroxy-3-methylglutaryl-CoA => Acetoacetate + Acetyl-CoA. (S)-3-Hydroxy-3-methylglutaryl-CoA <=> Acetyl-CoA + Acetoacetate (R01360, EC 4.1.3.4). Catalysed by hydroxymethylglutaryl-CoA lyase: G4Z16_22490.
Step 4: Acetoacetate <=> (R)-3-Hydroxybutanoate. (R)-3-Hydroxybutanoate + NAD+ <=> Acetoacetate + NADH + H+ (R01361, EC 1.1.1.30). Catalysed by 3-hydroxybutyrate dehydrogenase: G4Z16_18695.
Step 5: From the product of step 3: Acetoacetate => Acetone. Reaction R01366. No gene is listed for this step.

Further reactions:
  Acetoacetate => Acetoacetyl-CoA. ATP + Acetoacetate + CoA <=> AMP + Diphosphate + Acetoacetyl-CoA (R01357, EC 6.2.1.16). Catalysed by acetoacetyl-CoA synthetase: G4Z16_30600.
  Propan-2-ol <=> Acetone. Propan-2-ol + NAD+ <=> Acetone + NADH + H+ (R10703, EC 1.1.1.-). Catalysed by alcohol dehydrogenase: G4Z16_20320.
  Succinate <=> Fumarate. Quinone + Succinate <=> Hydroquinone + Fumarate (R02164, EC 1.3.5.1). Catalysed by succinate dehydrogenase flavoprotein subunit: G4Z16_10510, G4Z16_11445; succinate dehydrogenase iron-sulfur subunit: G4Z16_10515, G4Z16_11450; succinate dehydrogenase cytochrome b subunit: sdhC (G4Z16_11435); succinate dehydrogenase membrane anchor subunit: G4Z16_11440.
  (R)-Malate <=> Pyruvate. (R)-Malate + NAD+ <=> Pyruvate + CO2 + NADH + H+ (R00215, EC 1.1.1.83). Catalysed by tartrate dehydrogenase/decarboxylase / D-malate dehydrogenase: G4Z16_08560, G4Z16_17740.
  Pyruvate => (S)-2-Acetolactate. (S)-2-Acetolactate + CO2 <=> 2 Pyruvate (R00226, EC 2.2.1.6). Catalysed by acetolactate synthase I/II/III large subunit: G4Z16_01560, G4Z16_01630, G4Z16_07725, G4Z16_08340, G4Z16_09765; acetolactate synthase I/III small subunit: ilvN (G4Z16_08335).
  (R)-Acetoin <=> (R,R)-Butane-2,3-diol. (R,R)-Butane-2,3-diol + NAD+ <=> (R)-Acetoin + NADH + H+ (R02946, EC 1.1.1.4). Catalysed by (R,R)-butanediol dehydrogenase / meso-butanediol dehydrogenase / diacetyl reductase: G4Z16_05430.
  Diacetyl => (R)-Acetoin. (R)-Acetoin + NAD+ <=> Diacetyl + NADH + H+ (R02855, EC 1.1.1.303). Catalysed by (R,R)-butanediol dehydrogenase / meso-butanediol dehydrogenase / diacetyl reductase: G4Z16_05430.
  Pyruvate => Acetyl-CoA. 2 Reduced ferredoxin + Acetyl-CoA + CO2 + 2 H+ <=> 2 Oxidized ferredoxin + Pyruvate + CoA (R01196, EC 1.2.7.11). Catalysed by 2-oxoglutarate/2-oxoacid ferredoxin oxidoreductase subunit alpha: G4Z16_12455; 2-oxoglutarate/2-oxoacid ferredoxin oxidoreductase subunit beta: G4Z16_12460.
  Butanoyl-CoA => Crotonoyl-CoA. Butanoyl-CoA + FAD <=> FADH2 + Crotonoyl-CoA (R01175, EC 1.3.8.1). Catalysed by butyryl-CoA dehydrogenase: G4Z16_04120.
  Crotonoyl-CoA <=> (S)-3-Hydroxybutanoyl-CoA. (S)-3-Hydroxybutanoyl-CoA <=> Crotonoyl-CoA + H2O (R03026, EC 4.2.1.17). Catalysed by enoyl-CoA hydratase: G4Z16_08700; 3-hydroxyacyl-CoA dehydrogenase / enoyl-CoA hydratase / 3-hydroxybutyryl-CoA epimerase: G4Z16_03660.
  (S)-3-Hydroxybutanoyl-CoA <=> Acetoacetyl-CoA. (S)-3-Hydroxybutanoyl-CoA + NAD+ <=> Acetoacetyl-CoA + NADH + H+ (R01975, EC 1.1.1.35). Catalysed by 3-hydroxyacyl-CoA dehydrogenase / enoyl-CoA hydratase / 3-hydroxybutyryl-CoA epimerase: G4Z16_03660.
  (S)-3-Hydroxybutanoyl-CoA <=> Acetoacetyl-CoA. (S)-3-Hydroxybutanoyl-CoA + NADP+ <=> Acetoacetyl-CoA + NADPH + H+ (R01976, EC 1.1.1.157). Catalysed by 3-hydroxybutyryl-CoA dehydrogenase: G4Z16_03180, G4Z16_04690, G4Z16_05995, G4Z16_09045, G4Z16_28940.
  (S)-3-Hydroxybutanoyl-CoA <=> (R)-3-Hydroxybutanoyl-CoA (R03276, EC 5.1.2.3). Catalysed by 3-hydroxyacyl-CoA dehydrogenase / enoyl-CoA hydratase / 3-hydroxybutyryl-CoA epimerase: G4Z16_03660.
  Crotonoyl-CoA => Butanoyl-CoA. Butanoyl-CoA + NADP+ <=> Crotonoyl-CoA + NADPH + H+ (R09738, EC 1.3.1.86). Catalysed by crotonyl-CoA reductase: ccrA (G4Z16_04710).
  Maleic acid <=> Fumarate (R01087, EC 5.2.1.1). Catalysed by maleate isomerase: G4Z16_06575, G4Z16_22340.
  2-Hydroxyglutarate <=> 2-Hydroxyglutaryl-CoA. Acetyl-CoA + 2-Hydroxyglutarate <=> Acetate + 2-Hydroxyglutaryl-CoA (R04000, EC 2.8.3.12). Catalysed by glutaconate CoA-transferase, subunit A: G4Z16_03190; glutaconate CoA-transferase, subunit B: G4Z16_03185.
  meso-2,3-Butanediol <=> (S)-Acetoin. meso-2,3-Butanediol + NAD+ <=> (S)-Acetoin + NADH + H+ (R10504, EC 1.1.1.-). Catalysed by (R,R)-butanediol dehydrogenase / meso-butanediol dehydrogenase / diacetyl reductase: G4Z16_05430.

Name of this pathway: Butanoate metabolism - Streptomyces bathyalis
KEGG pathway sbat00650
Class: Metabolism > Carbohydrate metabolism

Modules complete in this genome:
  GABA (gamma-Aminobutyrate) shunt (M00027)
